Pathway: Exopolysaccharide biosynthesis - Pseudomonas aeruginosa SCV20265
KEGG pathway paes00543
Organism: Pseudomonas aeruginosa SCV20265 (Prokaryotes > Bacteria > other Gammaproteobacteria > Pseudomonas)
Derived from the reference map by orthology, which does not show that the pathway is active here.
Class: Metabolism > Glycan biosynthesis and metabolism

[Genes]
  SCV20265_1522: Alginate biosynthesis protein Alg8 [K19290; EC 2.4.1.33]
  SCV20265_1521: Alginate biosynthesis protein Alg44 [K19291; EC 2.4.1.33]
  SCV20265_1514: putative poly(beta-D-mannuronate) O-acetylase [K19294]
  SCV20265_1513: Alginate biosynthesis protein AlgJ [K19295]
  SCV20265_1512: Alginate o-acetyltransferase AlgF [K19296]
  SCV20265_1517: Alginate biosynthesis protein AlgX [K19293]
  SCV20265_3096: Undecaprenyl-phosphate galactosephosphotransferase [K20997]
  SCV20265_3094: O antigen biosynthesis rhamnosyltransferase rfbN [K25205]
  SCV20265_3091: Glycosyltransferase [K20999]
  SCV20265_3089: Glycosyl transferase, group 1 family protein [K21001]
  SCV20265_3088: Glycosyltransferase [K21002]
  SCV20265_1183: Serine acetyltransferase [K00640; EC 2.3.1.30]
